Organism: Nostoc edaphicum CCNP1411. Proteins placed by automatic annotation (unreviewed entries).

Sub-pathway: (R)-pantoate from 3-methyl-2-oxobutanoate
Step 1 of 2: 3-methyl-2-oxobutanoate hydroxymethyltransferase (EC 2.1.2.11). Genes: panB (HUN01_08675, A0A7D7LB22)
  (6R)-5,10-methylene-5,6,7,8-tetrahydrofolate + 3-methyl-2-oxobutanoate + H2O = 2-dehydropantoate + (6S)-5,6,7,8-tetrahydrofolate [RHEA:11824]

Sub-pathway: beta-alanine from L-aspartate
Step 1 of 1: aspartate 1-decarboxylase (EC 4.1.1.11). Genes: panD (HUN01_15715, A0A7D7QA67)
  L-aspartate + H(+) = beta-alanine + CO2 [RHEA:19497]

Sub-pathway: (R)-pantothenate from (R)-pantoate and beta-alanine
Step 1 of 1: pantoate--beta-alanine ligase (AMP-forming) (EC 6.3.2.1); (d)CMP kinase (EC 2.7.4.25). Genes: panC/cmk (HUN01_28695, A0A7D7QWI9)
  (R)-pantoate + beta-alanine + ATP = (R)-pantothenate + AMP + diphosphate + H(+) [RHEA:10912]
  dCMP + ATP = dCDP + ADP [RHEA:25094]
  CMP + ATP = CDP + ADP [RHEA:11600]

Pathway: (R)-pantothenate biosynthesis (cofactor biosynthesis) in Nostoc edaphicum CCNP1411.
